L-methionine biosynthesis via de novo pathway in Clavibacter michiganensis

Class: Amino-acid biosynthesis. Proteins placed by automatic annotation (unreviewed entries).

Sub-pathway: L-homoserine from L-aspartate
Step 1 of 3: aspartate kinase (EC 2.7.2.4). Genes: ask (BFL37_04305, A0A251YSV5)
  L-aspartate + ATP = 4-phospho-L-aspartate + ADP [RHEA:23776]
Step 2 of 3: aspartate-semialdehyde dehydrogenase (EC 1.2.1.11). Genes: asd (BFL37_04300, A0A251YSY5)
  L-aspartate 4-semialdehyde + phosphate + NADP(+) = 4-phospho-L-aspartate + NADPH + H(+) [RHEA:24284]
Step 3 of 3: homoserine dehydrogenase (EC 1.1.1.3). Genes: hom (BFL37_03070, A0A251YS59)
  L-homoserine + NAD(+) = L-aspartate 4-semialdehyde + NADH + H(+) [RHEA:15757]
  L-homoserine + NADP(+) = L-aspartate 4-semialdehyde + NADPH + H(+) [RHEA:15761]

Sub-pathway: O-acetyl-L-homoserine from L-homoserine
Step 1 of 1: homoserine O-acetyltransferase (EC 2.3.1.31). Genes: metX (BFL37_08200, A0A251YKS3)
  L-homoserine + acetyl-CoA = O-acetyl-L-homoserine + CoA [RHEA:13701]
